5-phospho-alpha-D-ribose 1-diphosphate biosynthesis in Shimia aestuarii

Class: Metabolic intermediate biosynthesis. Proteins placed by automatic annotation (unreviewed entries).

Sub-pathway: 5-phospho-alpha-D-ribose 1-diphosphate from D-ribose 5-phosphate (route I)
Step 1 of 1: ribose-phosphate diphosphokinase (EC 2.7.6.1). Genes: prs (SAMN04488042_101408, A0A1I4I3V7)
  D-ribose 5-phosphate + ATP = 5-phospho-alpha-D-ribose 1-diphosphate + AMP + H(+) [RHEA:15609]

Sub-pathway: 5-phospho-alpha-D-ribose 1-diphosphate from D-ribose 5-phosphate (route II)
Step 3 of 3: ribose 1,5-bisphosphate phosphokinase (EC 2.7.4.23). Genes: phnN (SAMN04488042_11262, A0A1I4SWL6)
  alpha-D-ribose 1,5-bisphosphate + ATP = 5-phospho-alpha-D-ribose 1-diphosphate + ADP [RHEA:20109]

Not placed at a step:
Member: phosphopentomutase (EC 5.4.2.7). Genes: deoB (SAMN04488042_10841, A0A1I4RE49)
  alpha-D-ribose 1-phosphate = D-ribose 5-phosphate [RHEA:18793]
  2-deoxy-alpha-D-ribose 1-phosphate = 2-deoxy-D-ribose 5-phosphate [RHEA:27658]
